One subsystem of EMBL GEMs Thioalkalivibrio versutus D301, a genome-scale metabolic model of Thioalkalivibrio versutus D301: 22 reactions and 27 genes.
The model file names no subsystems; reactions are grouped by the subsystem or pathway that their identifiers have in BiGG, VMH, KEGG or MetaCyc, so a group may be only a fragment of its pathway.

1. Alcohol dehydrogenase (ethanol, NADP), EC 1.1.1.1, 1.1.1.184, 1.1.1.2
   Ethanol + NADP+ <=> Acetaldehyde + H+ + NADPH  (cytosol)
   Genes: WP_047251244.1

2. Enolase, EC 4.2.1.11
   D-Glycerate 2-phosphate <=> H2O + Phosphoenolpyruvate  (cytosol)
   Genes: WP_047251212.1

3. Pyruvate kinase, EC 2.7.1.40
   ADP + H+ + Phosphoenolpyruvate => ATP + Pyruvate  (cytosol)
   Genes: WP_018145141.1 or WP_018937578.1 or WP_047250862.1

4. Pyruvate dehydrogenase, EC 2.3.1.12
   CoA + NAD+ + Pyruvate => Acetyl-CoA + CO2 + NADH  (cytosol)
   Genes: WP_047251695.1 and WP_047251696.1 and WP_047251697.1

5. Pyruvate-ferredoxin oxidoreductase, EC 1.2.7.1, 1.2.7.11
   CoA + Pyruvate + 2 Oxidized ferredoxin => Acetyl-CoA + CO2 + H+ + 2 Reduced ferredoxin  (cytosol)

6. Phosphoenolpyruvate synthase, EC 2.7.9.2
   ATP + H2O + Pyruvate => AMP + 2 H+ + Phosphoenolpyruvate + Phosphate  (cytosol)
   Genes: WP_047250554.1

7. Glucose 6 phosphate isomerase, EC 5.3.1.9
   Beta D glucose 6 phosphate <=> D-Fructose 6-phosphate  (cytosol)

8. Phosphofructokinase, EC 2.7.1.11
   ATP + D-Fructose 6-phosphate => ADP + D-Fructose 1,6-bisphosphate + H+  (cytosol)
   Genes: WP_018168850.1

9. Fructose-bisphosphate aldolase, EC 4.1.2.13
   D-Fructose 1,6-bisphosphate <=> Dihydroxyacetone phosphate + Glyceraldehyde 3-phosphate  (cytosol)
   Genes: WP_018145142.1

10. Triose-phosphate isomerase, EC 5.3.1.1
   Dihydroxyacetone phosphate <=> Glyceraldehyde 3-phosphate  (cytosol)
   Genes: WP_047250826.1

11. Glyceraldehyde-3-phosphate dehydrogenase, EC 1.2.1.59
   Glyceraldehyde 3-phosphate + NAD+ + Phosphate <=> 3-Phospho-D-glyceroyl phosphate + H+ + NADH  (cytosol)
   Genes: WP_018145139.1 or WP_047251014.1

12. Glyceraldehyde-3-phosphate dehydrogenase (NAD(P)+) (phosphorylating), EC 1.2.1.59
   3-Phospho-D-glyceroyl phosphate + H+ + NADPH => Glyceraldehyde 3-phosphate + NADP+ + Phosphate  (cytosol)
   Genes: WP_047251014.1

13. Phosphoglycerate kinase, EC 2.7.2.3
   3-Phospho-D-glycerate + ATP <=> 3-Phospho-D-glyceroyl phosphate + ADP  (cytosol)
   Genes: WP_018145140.1

14. Fructose-bisphosphatase, EC 3.1.3.11
   D-Fructose 1,6-bisphosphate + H2O => D-Fructose 6-phosphate + Phosphate  (cytosol)
   Genes: WP_018168849.1 or WP_018176257.1

15. Glucose-6-phosphate isomerase, EC 5.3.1.9
   D-Glucose 6-phosphate <=> D-Fructose 6-phosphate  (cytosol)
   Genes: WP_047250782.1

16. Hexokinase (D-glucose:ATP), EC 2.7.1.2
   ATP + D-Glucose => ADP + D-Glucose 6-phosphate + H+  (cytosol)
   Genes: WP_047251613.1

17. Phosphoglycerate mutase, EC 5.4.2.12
   D-Glycerate 2-phosphate <=> 3-Phospho-D-glycerate  (cytosol)
   Genes: WP_018143935.1 or WP_047251866.1

18. 1,4-alpha-glucan branching enzyme (glycogen -> bglycogen), EC 2.4.1.18
   Glycogen => Branching glycogen  (cytosol)
   Genes: WP_082119087.1

19. Glycogen phosphorylase, EC 2.4.1.1
   Branching glycogen + Phosphate => D-Glucose 1-phosphate  (cytosol)
   Genes: WP_047250557.1

20. Glucose-1-phosphate adenylyltransferase, EC 2.7.7.27
   ATP + D-Glucose 1-phosphate + H+ => ADPglucose + Diphosphate  (cytosol)
   Genes: WP_018169761.1 or WP_047251005.1

21. Glycogen synthase (ADPGlc), EC 2.4.1.21
   ADPglucose => ADP + Glycogen + H+  (cytosol)
   Genes: WP_018650456.1 or WP_047250496.1

22. Glycogen phosphorylase
   Glycogen + Phosphate => D-Glucose 1-phosphate  (cytosol)
   Genes: WP_047250557.1 or WP_082119087.1

Subsystem: Glycolysis / Gluconeogenesis